Aromatic amino acid biosynthesis in Effusibacillus dendaii skT53

Genome GCF_015097055.1 (Bacilli); 18 of 23 orthologous groups present.

- AroGA, 3-deoxy-D-arabino-heptulosonate 7-phosphate (DAHP) synthase (COG2876; EC 2.5.1.54): skT53_RS10110 (WP_200756542.1, 338 aa), skT53_RS17610 (WP_200759072.1, 365 aa)
  D-erythrose 4-phosphate + phosphoenolpyruvate + H2O = 7-phospho-2-dehydro-3-deoxy-D-arabino-heptonate + phosphate
- AroB, 3-dehydroquinate synthetase (COG0337; EC 4.2.3.4): skT53_RS01920 (WP_200759527.1, 370 aa)
  7-phospho-2-dehydro-3-deoxy-D-arabino-heptonate = 3-dehydroquinate + phosphate
- AroQ, 3-dehydroquinate dehydratase (COG0757; EC 4.2.1.10): skT53_RS04625 (WP_200759995.1, 150 aa)
  3-dehydroquinate = 3-dehydroshikimate + H2O
- AroE, Shikimate 5-dehydrogenase (COG0169; EC 1.1.1.25): skT53_RS18030 (WP_200759144.1, 280 aa)
  shikimate + NADP(+) = 3-dehydroshikimate + NADPH + H(+)
- AroK, Shikimate kinase (COG0703; EC 2.7.1.71): skT53_RS04780 (WP_226375339.1, 169 aa)
  shikimate + ATP = 3-phosphoshikimate + ADP + H(+)
- AroA, 5-enolpyruvylshikimate-3-phosphate synthase (COG0128; EC 2.5.1.19): skT53_RS01960 (WP_226375307.1, 440 aa)
  3-phosphoshikimate + phosphoenolpyruvate = 5-O-(1-carboxyvinyl)-3-phosphoshikimate + phosphate
- AroC, Chorismate synthase (COG0082; EC 4.2.3.5): skT53_RS01915 (WP_200759526.1, 386 aa)
  5-O-(1-carboxyvinyl)-3-phosphoshikimate = chorismate + phosphate
- PheA, Chorismate mutase (COG1605; EC 5.4.99.5): skT53_RS17610 (WP_200759072.1, 365 aa)
  chorismate = prephenate
- AroH, Chorismate mutase AroH (COG4401; EC 5.4.99.5): skT53_RS01925 (WP_200759528.1, 124 aa)
  chorismate = prephenate
- PheA2, Prephenate dehydratase (COG0077; EC 4.2.1.51): skT53_RS15845 (WP_226375250.1, 295 aa)
  prephenate + H(+) = 3-phenylpyruvate + CO2 + H2O
- TyrA, Prephenate dehydrogenase (COG0287; EC 1.3.1.12): skT53_RS01955 (WP_200759534.1, 369 aa)
  prephenate + NAD(+) = 3-(4-hydroxyphenyl)pyruvate + CO2 + NADH
- TrpE, Anthranilate/para-aminobenzoate synthases component I (COG0147): skT53_RS05880 (WP_200760220.1, 482 aa), skT53_RS07880 (WP_200760548.1, 571 aa)
- PabA, Anthranilate/para-aminobenzoate synthase component II (glutamine amidotransferase) (COG0512): skT53_RS05885 (WP_200760221.1, 193 aa)
- TrpD, Anthranilate phosphoribosyltransferase glycosyltransferase domain (COG0547; EC 2.4.2.18): skT53_RS00885 (WP_200759343.1, 335 aa), skT53_RS01930 (WP_200759529.1, 341 aa)
  N-(5-phospho-beta-D-ribosyl)anthranilate + diphosphate = 5-phospho-alpha-D-ribose 1-diphosphate + anthranilate
- TrpF, Phosphoribosylanthranilate isomerase (COG0135; EC 5.3.1.24): skT53_RS01940 (WP_200759531.1, 210 aa)
  N-(5-phospho-beta-D-ribosyl)anthranilate = 1-(2-carboxyphenylamino)-1-deoxy-D-ribulose 5-phosphate
- TrpC, Indole-3-glycerol phosphate synthase (COG0134; EC 4.1.1.48): skT53_RS01935 (WP_200759530.1, 263 aa)
  1-(2-carboxyphenylamino)-1-deoxy-D-ribulose 5-phosphate + H(+) = (1S,2R)-1-C-(indol-3-yl)glycerol 3-phosphate + CO2 + H2O
- TrpA, Tryptophan synthase alpha chain (COG0159; EC 4.2.1.20): skT53_RS01950 (WP_200759533.1, 274 aa)
  (1S,2R)-1-C-(indol-3-yl)glycerol 3-phosphate + L-serine = D-glyceraldehyde 3-phosphate + L-tryptophan + H2O
- TrpB, Tryptophan synthase beta chain (COG0133; EC 4.2.1.20): skT53_RS01945 (WP_200759532.1, 395 aa)
  (1S,2R)-1-C-(indol-3-yl)glycerol 3-phosphate + L-serine = D-glyceraldehyde 3-phosphate + L-tryptophan + H2O
Not found in this genome: AroG1 (COG0722), AroG2 (COG3200), AroD (COG0710), AroK2 (COG1685), TrpB2 (COG1350)
